Glycolysis / Gluconeogenesis in Halothiobacillus neapolitanus c2
Subsystem of EMBL GEMs Halothiobacillus neapolitanus c2, a genome-scale metabolic model of Halothiobacillus neapolitanus c2. It holds 20 reactions and 26 genes.
The model file names no subsystems; reactions are grouped by the subsystem or pathway that their identifiers have in BiGG, VMH, KEGG or MetaCyc, so a group may be only a fragment of its pathway.

reaction | equation | compartment | EC | gene rule | PMID
Alcohol dehydrogenase (ethanol, NADP) | Ethanol + Nicotinamide adenine dinucleotide phosphate <=> Acetaldehyde + H+ + Nicotinamide adenine dinucleotide phosphate - reduced | cytosol | 1.1.1.1, 1.1.1.184, 1.1.1.2 | WP_012824243.1 | -
Enolase | D-Glycerate 2-phosphate <=> H2O + Phosphoenolpyruvate | cytosol | 4.2.1.11 | WP_012823552.1 or WP_012823844.1 | -
Pyruvate kinase | ADP + H+ + Phosphoenolpyruvate => ATP + Pyruvate | cytosol | 2.7.1.40 | WP_012823299.1 or WP_012824777.1 or WP_049772472.1 | -
Pyruvate dehydrogenase | Coenzyme A + Nicotinamide adenine dinucleotide + Pyruvate => Acetyl-CoA + CO2 + Nicotinamide adenine dinucleotide - reduced | cytosol | 2.3.1.12 | WP_012824416.1 and WP_012824417.1 and WP_012824418.1 | -
Phosphoenolpyruvate synthase | ATP + H2O + Pyruvate => AMP + 2 H+ + Phosphoenolpyruvate + Phosphate | cytosol | 2.7.9.2 | WP_012824231.1 | -
Fructose-bisphosphate aldolase | D-Fructose 1,6-bisphosphate <=> Dihydroxyacetone phosphate + Glyceraldehyde 3-phosphate | cytosol | 4.1.2.13 | WP_012823298.1 | -
Triose-phosphate isomerase | Dihydroxyacetone phosphate <=> Glyceraldehyde 3-phosphate | cytosol | 5.3.1.1 | WP_012824820.1 | -
Glyceraldehyde-3-phosphate dehydrogenase | Glyceraldehyde 3-phosphate + Nicotinamide adenine dinucleotide + Phosphate <=> 3-Phospho-D-glyceroyl phosphate + H+ + Nicotinamide adenine dinucleotide - reduced | cytosol | 1.2.1.59 | WP_012823301.1 or WP_012824397.1 | -
Glyceraldehyde-3-phosphate dehydrogenase (NAD(P)+) (phosphorylating) | 3-Phospho-D-glyceroyl phosphate + H+ + Nicotinamide adenine dinucleotide phosphate - reduced => Glyceraldehyde 3-phosphate + Nicotinamide adenine dinucleotide phosphate + Phosphate | cytosol | 1.2.1.59 | WP_012824397.1 | -
Phosphoglycerate kinase | 3-Phospho-D-glycerate + ATP <=> 3-Phospho-D-glyceroyl phosphate + ADP | cytosol | 2.7.2.3 | WP_012823300.1 | -
Fructose-bisphosphatase | D-Fructose 1,6-bisphosphate + H2O => D-Fructose 6-phosphate + Phosphate | cytosol | 3.1.3.11 | WP_012824087.1 or WP_012824714.1 | -
Glucose 6 phosphate isomerase | Beta D glucose 6 phosphate <=> D-Fructose 6-phosphate | cytosol | 5.3.1.9 | - | -
Glucose-6-phosphate isomerase | D-Glucose 6-phosphate <=> D-Fructose 6-phosphate | cytosol | 5.3.1.9 | WP_012823867.1 | -
Hexokinase (D-glucose:ATP) | ATP + D-Glucose => ADP + D-Glucose 6-phosphate + H+ | cytosol | 2.7.1.2 | WP_012824111.1 | -
Phosphoglycerate mutase | D-Glycerate 2-phosphate <=> 3-Phospho-D-glycerate | cytosol | 5.4.2.12 | WP_012823020.1 or WP_012823526.1 | -
1,4-alpha-glucan branching enzyme (glycogen -> bglycogen) | Glycogen => Branching glycogen | cytosol | 2.4.1.18 | WP_012823660.1 | -
Glycogen debranching enzyme (bglycogen -> glycogen) | Branching glycogen => Glycogen | cytosol | 2.4.1.18 | - | -
Glycogen phosphorylase | Glycogen + Phosphate => D-Glucose 1-phosphate | cytosol | - | WP_012823510.1 or WP_012823660.1 | -
Glucose-1-phosphate adenylyltransferase | ATP + D-Glucose 1-phosphate + H+ => ADPglucose + Diphosphate | cytosol | 2.7.7.27 | WP_012823661.1 | -
Glycogen synthase (ADPGlc) | ADPglucose => ADP + Glycogen + H+ | cytosol | 2.4.1.21 | WP_012823659.1 or WP_012824978.1 | -

Genes: WP_012824243.1, WP_012823552.1, WP_012823844.1, WP_012823298.1, WP_012824087.1, WP_012824714.1, WP_012823301.1, WP_012824397.1, WP_012823660.1, WP_012823510.1, WP_012823659.1, WP_012824978.1, WP_012823661.1, WP_012824111.1, WP_012824416.1, WP_012824417.1, WP_012824418.1, WP_012823867.1, WP_012823300.1, WP_012823020.1, WP_012823526.1, WP_012824231.1, WP_012823299.1, WP_012824777.1, WP_049772472.1, WP_012824820.1